One subsystem of EMBL GEMs Sulfuricella denitrificans skB26, a genome-scale metabolic model of Sulfuricella denitrificans skB26: 19 reactions and 21 genes.
The model file names no subsystems; reactions are grouped by the subsystem or pathway that their identifiers have in BiGG, VMH, KEGG or MetaCyc, so a group may be only a fragment of its pathway.

1. 3-deoxy-D-arabino-heptulosonate 7-phosphate synthetase, EC 2.5.1.54
   D-Erythrose 4-phosphate + H2O + Phosphoenolpyruvate => 2-Dehydro-3-deoxy-D-arabino-heptonate 7-phosphate + Phosphate  (cytosol)
   Genes: WP_009206181.1 or WP_009206319.1

2. 3-dehydroquinate synthase, EC 4.2.3.4
   2-Dehydro-3-deoxy-D-arabino-heptonate 7-phosphate => 3-Dehydroquinate + Phosphate  (cytosol)
   Genes: WP_009207292.1

3. 3-dehydroquinate dehydratase, irreversible, EC 4.2.1.10
   3-Dehydroquinate => 3-Dehydroshikimate + H2O  (cytosol)
   Genes: WP_009207453.1

4. Shikimate dehydrogenase, EC 1.1.1.282
   3-Dehydroshikimate + H+ + NADPH <=> NADP+ + Shikimate  (cytosol)
   Genes: WP_009207013.1

5. Shikimate kinase, EC 2.7.1.71
   ATP + Shikimate => ADP + H+ + Shikimate 5-phosphate  (cytosol)
   Genes: WP_009207293.1

6. 3-phosphoshikimate 1-carboxyvinyltransferase, EC 2.5.1.19
   Phosphoenolpyruvate + Shikimate 5-phosphate <=> 5-O-(1-Carboxyvinyl)-3-phosphoshikimate + Phosphate  (cytosol)
   Genes: WP_009206179.1 or WP_009206180.1

7. Chorismate synthase, EC 4.2.3.5
   5-O-(1-Carboxyvinyl)-3-phosphoshikimate => Chorismate + Phosphate  (cytosol)
   Genes: WP_009206349.1

8. Anthranilate synthase, EC 4.1.3.27
   Chorismate + L-Glutamine => Anthranilate + L-Glutamate + H+ + Pyruvate  (cytosol)
   Genes: WP_009207706.1 and WP_009207707.1

9. Anthranilate phosphoribosyltransferase, EC 2.4.2.18
   Anthranilate + 5-Phospho-alpha-D-ribose 1-diphosphate => Diphosphate + N-(5-Phospho-D-ribosyl)anthranilate  (cytosol)
   Genes: WP_009207709.1

10. Phosphoribosylanthranilate isomerase (irreversible), EC 5.3.1.24
   N-(5-Phospho-D-ribosyl)anthranilate => 1-(2-Carboxyphenylamino)-1-deoxy-D-ribulose 5-phosphate  (cytosol)
   Genes: WP_009206331.1

11. Indole-3-glycerol-phosphate synthase, EC 4.1.1.48
   1-(2-Carboxyphenylamino)-1-deoxy-D-ribulose 5-phosphate + H+ => C'-(3-Indolyl)-glycerol 3-phosphate + CO2 + H2O  (cytosol)
   Genes: WP_009207710.1

12. Tryptophan synthase (indoleglycerol phosphate), EC 4.2.1.20
   C'-(3-Indolyl)-glycerol 3-phosphate + L-Serine => Glyceraldehyde 3-phosphate + H2O + L-Tryptophan  (cytosol)
   Genes: (WP_009206327.1 and WP_009206806.1) or (WP_009206327.1 and WP_041673318.1)

13. Tryptophan synthase (indoleglycerol phosphate), EC 4.2.1.20
   C'-(3-Indolyl)-glycerol 3-phosphate => Glyceraldehyde 3-phosphate + Indole  (cytosol)
   Genes: WP_009206327.1

14. Tryptophan synthase (indole), EC 4.2.1.20
   Indole + L-Serine => H2O + L-Tryptophan  (cytosol)
   Genes: WP_041673318.1

15. Phenylalanine transaminase, EC 2.6.1.9
   2-Oxoglutarate + L-Phenylalanine <=> L-Glutamate + Phenylpyruvate  (cytosol)
   Genes: WP_009204965.1 or WP_009206182.1 or WP_041673390.1

16. Tyrosine transaminase, EC 2.6.1.1, 2.6.1.5, 2.6.1.57
   2-Oxoglutarate + L-Tyrosine <=> 3-(4-Hydroxyphenyl)pyruvate + L-Glutamate  (cytosol)
   Genes: WP_009206182.1 or WP_041673390.1

17. Chorismate mutase, EC 5.4.99.5
   Chorismate => Prephenate  (cytosol)
   Genes: WP_009206181.1 or WP_009206183.1

18. Prephenate dehydrogenase, EC 1.3.1.12
   NAD+ + Prephenate => 3-(4-Hydroxyphenyl)pyruvate + CO2 + NADH  (cytosol)
   Genes: WP_009206180.1

19. Prephenate dehydratase, EC 4.2.1.91
   H+ + Prephenate => CO2 + H2O + Phenylpyruvate  (cytosol)
   Genes: WP_009206183.1

Subsystem: Tyrosine, Tryptophan, and Phenylalanine Metabolism